CMP-3-deoxy-D-manno-octulosonate biosynthesis in Brucella rhizosphaerae

Class: Nucleotide-sugar biosynthesis. Proteins placed by automatic annotation (unreviewed entries).

Sub-pathway: CMP-3-deoxy-D-manno-octulosonate from 3-deoxy-D-manno-octulosonate and CTP
Step 1 of 1: 3-deoxy-manno-octulosonate cytidylyltransferase (EC 2.7.7.38). Genes: kdsB (CEV32_2060, A0A256F4G3)
  3-deoxy-alpha-D-manno-oct-2-ulosonate + CTP = CMP-3-deoxy-beta-D-manno-octulosonate + diphosphate [RHEA:23448]
